Type IVB secretion/DNA transfer system in Xylanimonas cellulosilytica DSM 15894

Genome GCF_000024965.1 (Actinomycetota); 1 of 7 orthologous groups present.

- DotG, Type IVB secretion/DNA transfer system protein DotG/IcmE, contains pentapeptide repeats (COG1357): XCEL_RS01825 (WP_012877144.1, 191 aa), XCEL_RS04725 (WP_012877718.1, 264 aa)
Not found in this genome: DotC (COG6034), DotD (COG6035), DotE (COG6036), DotF (COG6037), DotH (COG6038), DotN (COG6039)
